Nutrient uptake > sulfur assimilation > sulfate assimilation > ATP sulfurylase (APS)
Saccharum spontaneum, MapMan bin assignment (PLAZA 5.0)

Identifier: 25.2.1.1
Parent bin: Nutrient uptake > sulfur assimilation > sulfate assimilation

Genes assigned to this bin (7):
- Sspon.05G0015670-4D
- Sspon.05G0015670-1T
- Sspon.01G0028230-2B
- Sspon.01G0028230-1A
- Sspon.05G0015670-2B
- Sspon.05G0015670-1A
- Sspon.05G0015670-3C
